One subsystem of phaeogem Schizocladia ischiensis, a genome-scale metabolic model of Schizocladia ischiensis: 5 reactions and 25 genes.

- a stearoyl-[acp] + H2O -> stearate + a soluble [acyl-carrier protein] + H+ in the cytosol. fatty-acyl-ACP hydrolase, encoded by S_ischiensis_contig3_9228_1.
- stearate + coenzyme A + ATP -> stearoyl-CoA + AMP + diphosphate in the cytosol. fatty-acid--CoA ligase (octadecanoate), encoded by (S_ischiensis_contig23_6979_1) or (S_ischiensis_contig5_14099_1) or (S_ischiensis_contig22_6850_1) or (S_ischiensis_contig5_14496_1) or (S_ischiensis_contig28_8446_1) or (S_ischiensis_contig7_18294_1) or (S_ischiensis_contig5_14100_1) or (S_ischiensis_contig23_7030_1) or (S_ischiensis_contig67_17565_1) or (S_ischiensis_contig56_15552_1) or (S_ischiensis_contig6_16451_1) or (S_ischiensis_contig57_15800_1).
- a palmitoyl-[acp] + a malonyl-[acp] + H+ -> a 3-oxooctadecanoyl-[acp] + CO2 + a soluble [acyl-carrier protein] in the cytosol. 3-oxo-stearoyl-[acyl-carrier protein] synthase, encoded by S_ischiensis_contig3_9288_1.
- H+ + a 3-oxooctadecanoyl-[acp] + NADPH -> a (3R)-3-hydroxyoctadecanoyl-[acp] + NADP+ in the cytosol. 3-oxo-stearoyl-[acyl-carrier protein] reductase, encoded by (S_ischiensis_contig21_6410_1) or (S_ischiensis_contig2_5207_1) or (S_ischiensis_contig59_16078_1) or (S_ischiensis_contig22_6754_1) or (S_ischiensis_contig36_11048_1) or (S_ischiensis_contig42_12827_1) or (S_ischiensis_contig1_294_1) or (S_ischiensis_contig36_11049_1) or (S_ischiensis_contig10_1648_1 and S_ischiensis_contig42_12827_1) or (S_ischiensis_contig15_3821_1) or (S_ischiensis_contig36_11048_1 and S_ischiensis_contig36_11049_1).
- a (3R)-3-hydroxyoctadecanoyl-[acp] -> a (2E)-octadec-2-enoyl-[acp] + H2O in the cytosol. 3-hydroxystearoyl-[acyl-carrier protein] dehydratase, encoded by S_ischiensis_contig25_7880_1.

Subsystem: stearate biosynthesis IV